Fatty Acid Biosynthesis (SMP0437528, PW453059)

Organism: Prevotella disiens FB035-09AN
Category: Metabolite Pathway / Metabolic
Propagated by homology from SMP0000919

Reactions among these elements:
1. 3-Oxoacyl-[acyl-carrier protein] + Hydrogen Ion + NADPH => NADP + (3R)-3-Hydroxyacyl-[acyl-carrier protein] ; catalysed by 3-oxoacyl-[acyl-carrier-protein] reductase
2. 3-Oxoacyl-[acyl-carrier protein] + NADPH + Hydrogen Ion => (3R)-3-Hydroxyacyl-[acyl-carrier protein]  + NADPH; catalysed by 3-oxoacyl-[acyl-carrier-protein] reductase
3. 3-oxo-cis-Δ5-dodecenoyl-[acp]  + Hydrogen Ion + NADPH => NADP + a (3R)-hydroxy cis Δ5-dodecenoyl-[acp]; catalysed by 3-oxoacyl-[acyl-carrier-protein] reductase

Compounds and other labels in the diagram:
(3R)-3-Hydroxyacyl-[acyl-carrier protein] ; 2,3,4-saturated fatty acyl-[acp] ; 3-oxo-cis-Δ5-dodecenoyl-[acp] ; 3-Oxoacyl-[acyl-carrier protein]; a (3R)-hydroxy cis Δ5-dodecenoyl-[acp]; acetoacetyl-[acp]; Acetyl-CoA; a holo-[acyl-carrier protein]; a malonyl-[acp]; an (R)-3-hydroxydecanoyl-[acp] ; an acetyl-[acp]; a trans-Δ2-decenoyl-[acp] ; cis-Δ3-decenoyl-ACP; cis-Δ5-dodecenoyl-[acp] ; Fatty acid; Malonyl-CoA; NADH; NAD  H+; NADP; NADPH; Phosphate; Protein; trans-2-enoyl-[acyl-carrier protein]; trans-Δ3-cis-Δ5-dodecenoyl-[acp]

Description:
The fatty acid biosynthesis starts from acetyl-CoA reacting either with a holo-[acp] through a 3-oxoacyl-[acp] synthase 3 resulting in an acetyl-[acp] or react with hydrogen carbonate through an ATP driven acetyl-CoA carboxylase resulting in a malonyl-CoA. Malonyl-CoA reacts with a holo-acp] through a malonyl-CoA-ACP transacylase resulting in a malonyl-[acp]. This compound can react with a KASI protein resulting in an acetyl-[acp]. A malonyl-[acp] can also react with an acetyl-[acp] through KASI and KASII or with acetyl-CoA through a beta-ketoacyl-ACP synthase to produce an acetoacetyl-[acp]. An acetoacetyl-[acp] is also known as a 3-oxoacyl-[acp]. A 3-oxoacyl-[acp] is reduced through a NDPH mediated 3-oxoacyl-[acp] reductase resulting in a (3R)-3-hydroxyacyl-[acp] (R3 hydroxydecanoyl-[acp]) which can either join the fatty acid metabolism, be dehydrated by an 3R-hydroxymyristoyl-[acp] dehydratase to produce a trans-2-enoyl-[acp] or be dehydrated by a hydroxydecanoyl-[acp] to produce a trans-delta2 decenoyl-[acp]. Trans-2-enoyl-[acp] is reduced by a NADH driven enoyl-[acp] reductase resulting in a 2,3,4-saturated fatty acyl-[acp]. This product then reacts with malonyl-[acp] through KASI and KASII resulting in a holo-acyl carrier protein and a 3- oxoacyl-[acp]. Trans-delta2 decenoyl-[acp] reacts with a 3-hydroxydecanoyl-[acp] dehydrase producing a cis-delta 3-decenoyl-ACP. This product then reacts with KASI to produce a 3-oxo-cis-delta5-dodecenoyl-[acp], which in turn is reduced by a NADPH driven 3-oxoacyl-[acp] resulting in a 3R-hydroxy cis delta5-dodecenoyl-acp. This product is dehydrated by a (3R)-hydroxymyristoyl-[acp] dehydratase resulting in a trans-delta 3- cis-delta 5-dodecenoyl-[acp] which in turn is reduced by a NADH driven enoyl-[acp] reductase resulting in a cis-delta5-dodecenoyl-acp which becomes a metabolite of fatty acid metabolism